Frankia sp. Ccl3 (ModelSEED/ProjectNotebooks): Glycine, serine and threonine metabolism
Organism: Frankia sp.
21 reactions and 27 genes.
The model file names no subsystems; reactions are grouped by the subsystem or pathway that their identifiers have in BiGG, VMH, KEGG or MetaCyc, so a group may be only a fragment of its pathway.

- 2-Oxoglutarate + phosphoserine <=> 3-Phosphonooxypyruvate + L-Glutamate in the cytosol. 3-Phosphoserine:2-oxoglutarate aminotransferase (EC 2.6.1.52), encoded by peg_81.
- 3-Phosphoglycerate + NAD <=> NADH + 3-Phosphonooxypyruvate + H+ in the cytosol. 3-Phospho-D-glycerate:NAD+ 2-oxidoreductase (EC 1.1.1.95), encoded by peg_3594.
- L-Aspartate + ATP + H+ <=> 4-Phospho-L-aspartate + ADP in the cytosol. ATP:L-aspartate 4-phosphotransferase (EC 2.7.2.4), encoded by peg_255 or peg_2049.
- 4-Phospho-L-aspartate + NADPH => NADP + L-Aspartate4-semialdehyde + Phosphate in the cytosol. L-Aspartate-4-semialdehyde:NADP+ oxidoreductase (phosphorylating) (EC 1.2.1.11), encoded by peg_254.
- L-Homoserine + NAD <=> L-Aspartate4-semialdehyde + NADH + H+ in the cytosol. L-Homoserine:NAD+ oxidoreductase (EC 1.1.1.3), encoded by peg_3682.
- L-Homoserine + NADP <=> L-Aspartate4-semialdehyde + NADPH + H+ in the cytosol. L-Homoserine:NADP+ oxidoreductase (EC 1.1.1.3), encoded by peg_3682.
- H2O + Cystathionine => NH3 + L-Cysteine + 2-Oxobutyrate in the cytosol. L-Cystathionine Lysteine-lyase (deaminating) (EC 4.4.1.1), encoded by peg_366.
- Betaine aldehyde + H2O + NAD <=> NADH + BET + 2 H+ in the cytosol. p-cumic alcohol:NAD+ oxidoreductase (EC 1.2.1.8), encoded by peg_1025.
- NADP + Betaine aldehyde + H2O <=> BET + NADPH + 2 H+ in the cytosol. p-Cumic alcohol:NADP+ oxidoreductase (EC 1.2.1.8), encoded by peg_1025.
- phosphoserine + H2O => L-Serine + Phosphate + H+ in the cytosol. L-O-Phosphoserine phosphohydrolase (EC 3.1.3.3), encoded by peg_472 or peg_2071.
- Glycine + 5-10-Methylenetetrahydrofolate + H2O <=> L-Serine + Tetrahydrofolate in the cytosol. 5,10-Methylenetetrahydrofolate:glycine hydroxymethyltransferase (EC 2.1.2.1), encoded by peg_3674 or peg_613.
- L-Serine + Indoleglycerol phosphate <=> L-Tryptophan + Glyceraldehyde3-phosphate + H2O in the cytosol. L-Serine hydro-lyase (adding indoleglycerol-phosphate) (EC 4.2.1.20), encoded by peg_2977 and peg_2978.
- S-Aminomethyldihydrolipoylprotein + Tetrahydrofolate => NH3 + 5-10-Methylenetetrahydrofolate + Dihydrolipolprotein in the cytosol. S-aminomethyldihydrolipoylprotein:(6S)-tetrahydrofolate (EC 2.1.2.10), encoded by peg_3094 and peg_1449.
- Dihydrolipolprotein + NAD <=> NADH + Lipoylprotein + H+ in the cytosol. dihydrolipoylprotein:NAD+ oxidoreductase (EC 1.8.1.4), encoded by peg_685 or peg_4020 or peg_1449.
- Glycine + Lipoylprotein + H+ => CO2 + S-Aminomethyldihydrolipoylprotein in the cytosol. glycine:lipoylprotein oxidoreductase (decarboxylating and (EC 1.4.4.2), encoded by peg_4020.
- L-Homoserine + ATP <=> ADP + O-Phospho-L-homoserine in the cytosol. ATP:L-homoserine O-phosphotransferase (EC 2.7.1.39), encoded by peg_3383 or peg_3680.
- O-Phospho-L-homoserine + H2O => L-Threonine + Phosphate + H+ in the cytosol. O-Phospho-L-homoserine phospho-lyase (adding water) (EC 4.2.3.1, 4.2.99.2), encoded by peg_4348 or peg_3681.
- L-Threonine => NH3 + 2-Oxobutyrate in the cytosol. L-threonine ammonia-lyase (EC 4.3.1.19), encoded by peg_635.
- L-Threonine <=> Glycine + Acetaldehyde in the cytosol. L-Threonine acetaldehyde-lyase (EC 4.1.2.5), encoded by peg_180.
- Glycine + H2O + O2 => NH3 + H2O2 + Glyoxalate in the cytosol. Aminoacetic acid:oxygen oxidoreductase (deaminating) (EC 1.4.3.19, 1.4.3.2, 1.4.3.3), encoded by peg_3236 or peg_3331.
- Glycerate + ATP <=> ADP + 3-Phosphoglycerate in the cytosol. ATP:(R)-glycerate 3-phosphotransferase (EC 2.7.1.31), encoded by peg_4408.

Genes: peg_685, peg_4020, peg_1449, peg_81, peg_635, peg_254, peg_180, peg_255, peg_2049, peg_366, peg_1025, peg_4348, peg_3681, peg_472, peg_2071, peg_3674, peg_613, peg_3383, peg_3680, peg_3682, peg_2977, peg_2978, peg_3236, peg_3331, peg_4408, peg_3594, peg_3094